Path2Models BMID000000141591: Glyoxylate and dicarboxylate metabolism
Organism: Rickettsia montanensis (strain OSU 85-930)
10 reactions and 9 genes.
The model assigns no subsystems; reactions are grouped by the KEGG pathway of their KEGG reaction, so a group may be only a fragment of its pathway. Arrows are two-way because the pipeline did not curate directions.

reaction | equation | compartment | EC | gene rule | PMID
isocitrate hydro-lyase (cis-aconitate-forming) | H2O + cis-aconitate(3-) ⇌ isocitrate(3-) | intracellular | 4.2.1.3 | MCI_03420 | -
citrate hydro-lyase (cis-aconitate-forming) | H2O + cis-aconitate(3-) ⇌ citrate | intracellular | 4.2.1.3, 4.2.1.4 | MCI_03420 | -
acetyl-CoA:oxaloacetate C-acetyltransferase (thioester-hydrolysing) | H2O + acetyl-CoA(4-) + oxaloacetate ⇌ H(+) + CoA + citrate | intracellular | 2.3.3.1, 2.3.3.3, 4.1.3.7 | MCI_03810 | -
(S)-malate:NAD+ oxidoreductase | H(+) + NADH(2-) + oxaloacetate ⇌ NAD(+) + (S)-malate | intracellular | 1.1.1.299, 1.1.1.37, 1.1.1.38 | MCI_06790 | -
Acetyl-CoA:acetyl-CoA C-acetyltransferase | CoA + acetoacetyl-CoA(4-) ⇌ 2 acetyl-CoA(4-) | intracellular | 2.3.1.16, 2.3.1.9 | MCI_02925 | -
L-Glutamate:ammonia ligase (ADP-forming) | H(+) + L-glutamine zwitterion + ADP + phosphate ⇌ NH4(+) + ATP + L-glutamate | intracellular | 6.3.1.2 | MCI_00445 | -
Propanoyl-CoA:carbon-dioxide ligase (ADP-forming) | H(+) + (S)-methylmalonyl-CoA(5-) + ADP + phosphate ⇌ ATP + bicarbonate + propionyl-CoA(4-) | intracellular | 6.4.1.3 | MCI_01970 or MCI_01975 | -
(R)-3-Hydroxybutanoyl-CoA:NADP+ oxidoreductase | H(+) + acetoacetyl-CoA(4-) + NADPH ⇌ (R)-3-hydroxybutanoyl-CoA(4-) + NADP(+) | intracellular | 1.1.1.36 | MCI_04445 | -
5,10-Methylenetetrahydrofolate:glycine hydroxymethyltransferase | (6R)-5,10-methylenetetrahydrofolate + H2O + glycine ⇌ L-serine + (6S)-5,6,7,8-tetrahydrofolate | intracellular | 2.1.2.1 | MCI_02980 | -
L-Serine:glyoxylate aminotransferase | L-serine + glyoxylate ⇌ glycine + 3-hydroxypyruvate | intracellular | 2.6.1.45 | MCI_02980 | -